Organism: Lachnoanaerobaculum saburreum F0468. Proteins placed by automatic annotation (unreviewed entries).

Member: glucose-1-phosphate adenylyltransferase (EC 2.7.7.27). Genes: glgC (HMPREF9970_3059, I0R5T4)
  alpha-D-glucose 1-phosphate + ATP + H(+) = ADP-alpha-D-glucose + diphosphate [RHEA:12120]
Member: starch synthase (EC 2.4.1.21). Genes: glgA (HMPREF9970_2987, I0R5P7)
  [(1->4)-alpha-D-glucosyl](n) + ADP-alpha-D-glucose = [(1->4)-alpha-D-glucosyl](n+1) + ADP + H(+) [RHEA:18189]
Other members. Genes: glgB (HMPREF9970_2824, I0R3N9)

Pathway: glycogen biosynthesis (glycan biosynthesis) in Lachnoanaerobaculum saburreum F0468.
